One subsystem of AGORA2 Barnesiella intestinihominis ERR1203957, a genome-scale metabolic model of Barnesiella intestinihominis ERR1203957, version 2.01: 14 reactions and 11 genes.

- S-Adenosyl-L-homocysteine + H2O <-> Adenine + S-Ribosyl-L-homocysteine in the cytosol. S-adenosylhomocysteine nucleosidase reversible (EC 3.2.2.9), encoded by ERR1203957.contigs.RAST.CDS.1749 and ERR1203957.contigs.RAST.CDS.1749.
- S-Ribosyl-L-homocysteine -> 4,5-dihydroxy-2,3-pentanedione + L-homocysteine in the cytosol. S-ribosylhomocysteine cleavage enzyme (EC 4.4.1.21), encoded by ERR1203957.contigs.RAST.CDS.1748.
- O-Acetyl-L-homoserine + Reduced thioredoxin + thiosulfate(2-) <-> Acetate + H+ + L-homocysteine + Sulfite + Oxidized thioredoxin in the cytosol. O-Acetyl-L-homoserine acetate-lyase (EC 2.5.1.49), encoded by ERR1203957.contigs.RAST.CDS.2204.
- O-Acetyl-L-serine + Reduced thioredoxin + thiosulfate(2-) <-> Acetate + L-cysteine + H+ + Sulfite + Oxidized thioredoxin in the cytosol. cysteine synthase (Thiosulfate) (EC 2.5.1.47), encoded by ERR1203957.contigs.RAST.CDS.2293.
- L-cysteine + H2O -> Hydrogen sulfide + Ammonium + Pyruvate in the cytosol. Cysteine Desulfhydrase (EC 4.4.1.1), encoded by ERR1203957.contigs.RAST.CDS.1675.
- O-Acetyl-L-homoserine + Hydrogen sulfide -> Acetate + H+ + L-homocysteine in the cytosol. O-acetylhomoserine (thiol)-lyase (EC 2.5.1.49), encoded by ERR1203957.contigs.RAST.CDS.2204.
- 5-Methyltetrahydrofolate + L-homocysteine <-> H+ + L-methionine + 5,6,7,8-Tetrahydrofolate in the cytosol. 5-MethyltetrahydrofolateL-homocysteine S-methyltransferase (EC 2.1.1.13), encoded by ERR1203957.contigs.RAST.CDS.1647 or ERR1203957.contigs.RAST.CDS.118.
- ATP + H2O + L-methionine -> S-Adenosyl-L-methionine + phosphate + Diphosphate in the cytosol. Methionine Adenosyltransferase (EC 2.5.1.6), encoded by ERR1203957.contigs.RAST.CDS.1467.
- O-Acetyl-L-serine + Hydrogen sulfide -> Acetate + L-cysteine + H+ in the cytosol. cysteine synthase (EC 2.5.1.47), encoded by ERR1203957.contigs.RAST.CDS.2293.
- Hydrogen sulfide + O-Succinyl-L-homoserine -> H+ + L-homocysteine + Succinate in the cytosol. O-succinylhomoserine lyase (H2S), irreversible (EC 4.2.99.9), encoded by ERR1203957.contigs.RAST.CDS.2204.
- L-cystathionine + H2O -> L-homocysteine + Ammonium + Pyruvate in the cytosol. cystathionine b-lyase (EC 4.4.1.8), encoded by ERR1203957.contigs.RAST.CDS.1675.
- L-homoserine + Succinyl-CoA -> CoA + O-Succinyl-L-homoserine in the cytosol. homoserine O-succinyltransferase (EC 2.3.1.46), encoded by ERR1203957.contigs.RAST.CDS.1572.
- Acetyl-CoA + L-serine -> O-Acetyl-L-serine + CoA in the cytosol. Serine acetyltransferase (EC 2.3.1.30), encoded by ERR1203957.contigs.RAST.CDS.1394.
- L-serine -> Ammonium + Pyruvate in the cytosol. L-Serine Ammonia-Lyase Ec:4.3.1.17, encoded by ERR1203957.contigs.RAST.CDS.2279 and ERR1203957.contigs.RAST.CDS.2279.

Genes: ERR1203957.contigs.RAST.CDS.1749, ERR1203957.contigs.RAST.CDS.2204, ERR1203957.contigs.RAST.CDS.1675, ERR1203957.contigs.RAST.CDS.2293, ERR1203957.contigs.RAST.CDS.1572, ERR1203957.contigs.RAST.CDS.1467, ERR1203957.contigs.RAST.CDS.1647, ERR1203957.contigs.RAST.CDS.118, ERR1203957.contigs.RAST.CDS.1748, ERR1203957.contigs.RAST.CDS.1394, ERR1203957.contigs.RAST.CDS.2279

Subsystem: Methionine and cysteine metabolism